Organism: Malaciobacter halophilus. Proteins placed by automatic annotation (unreviewed entries).

Sub-pathway: D-alanine from L-alanine
Step 1 of 1: alanine racemase (EC 5.1.1.1). Genes: CP960_02120 (A0A2N1J5S7)
  L-alanine = D-alanine [RHEA:20249]

Pathway: D-alanine biosynthesis (amino-acid biosynthesis) in Malaciobacter halophilus.
